# Cell wall organisation > hemicellulose > heteromannan > biosynthesis

Organism: Arabidopsis thaliana
Source: MapMan bin assignment (PLAZA 5.0)

Cell wall organisation > hemicellulose > heteromannan > biosynthesis > mannan synthase activities (15):
- CSLA03 (cellulose synthase-like A3)
- CSLD6 (cellulose synthase-like D6)
- ATCSLA15 (Nucleotide-diphospho-sugar transferases superfamily protein)
- CSLA02 (cellulose synthase-like A02)
- CSLD4 (cellulose synthase like D4)
- CSLA01 (cellulose synthase-like A01)
- CSLA11 (cellulose synthase like A11)
- CSLD2 (cellulose-synthase like D2)
- CSLD5 (cellulose synthase-like D5)
- CSLA14 (cellulose synthase like A14)
- ATCSLA09 (Nucleotide-diphospho-sugar transferases superfamily protein)
- CSLD1 (cellulose synthase-like D1)
- CSLD3 (cellulose synthase-like D3)
- CSLA07 (cellulose synthase like)
- CSLA10 (cellulose synthase-like A10)

Cell wall organisation > hemicellulose > heteromannan > biosynthesis > mannan biosynthesis accessory protein (2):
MSR1, MSR2

Cell wall organisation > hemicellulose > heteromannan > biosynthesis > galactoglucomannan galactosyltransferase (MUCI10) (2):
AT4G37690 AT2G22900

Identifier: 21.2.3.1
Parent bin: Cell wall organisation > hemicellulose > heteromannan
Child terms with annotated genes: Cell wall organisation > hemicellulose > heteromannan > biosynthesis > mannan synthase activities (15); Cell wall organisation > hemicellulose > heteromannan > biosynthesis > mannan biosynthesis accessory protein (2); Cell wall organisation > hemicellulose > heteromannan > biosynthesis > galactoglucomannan galactosyltransferase (MUCI10) (2)
